External stimuli response > virus > tobamovirus multiplication > replication host factor (TOM1)
Oryza brachyantha, MapMan bin assignment (PLAZA 5.0)

Identifier: 26.11.2.1
Parent bin: External stimuli response > virus > tobamovirus multiplication

Genes assigned to this bin (3):
- LOC102707508 (tobamovirus multiplication protein 1-like)
- LOC102718435 (tobamovirus multiplication protein 3-like)
- OB10G24130
